A KEGG organism pathway
Organism: Microbacterium proteolyticum (Prokaryotes > Bacteria > Actinomycetota > Microbacterium)
Genes are placed on KEGG's reference pathway by orthology. The organism may not use every step.
Only part of this genome's gene assignments is listed here.

Reactions
  D-Glutamine => D-Glutamate. D-Glutamine + H2O <=> D-Glutamate + Ammonia (R01579, EC 3.5.1.2). Catalysed by glutaminase: glsA (AB0870_00415), glsA (AB0870_08610); phosphoribosylformylglycinamidine synthase subunit PurQ / glutaminase: purQ (AB0870_01210).
  D-Glutamate => UDP-N-acetylmuramoyl-L-alanyl-D-glutamate. ATP + UDP-N-acetylmuramoyl-L-alanine + D-Glutamate <=> ADP + Orthophosphate + UDP-N-acetylmuramoyl-L-alanyl-D-glutamate (R02783, EC 6.3.2.9). Catalysed by UDP-N-acetylmuramoylalanine--D-glutamate ligase: murD (AB0870_06355).
  L-Glutamate <=> D-Glutamate (R00260, EC 5.1.1.3). Catalysed by glutamate racemase: murI (AB0870_09915).
  LL-2,6-Diaminoheptanedioate <=> meso-2,6-Diaminoheptanedioate (R02735, EC 5.1.1.7). Catalysed by diaminopimelate epimerase: dapF (AB0870_05450).
  meso-2,6-Diaminoheptanedioate => L-Lysine. meso-2,6-Diaminoheptanedioate <=> L-Lysine + CO2 (R00451, EC 4.1.1.20). Catalysed by diaminopimelate decarboxylase: lysA (AB0870_04830).

The pathway described above: D-Amino acid metabolism - Microbacterium proteolyticum
KEGG pathway mprl00470
Class: Metabolism > Metabolism of other amino acids
